Clusters of the STRING functional association network
Organism: Erythranthe guttata

AN1-like Zinc finger, and HNH nuclease: A0A022PT81, A0A022QAQ7, A0A022QKQ9, A0A022R7T2, A0A022RKJ8, A0A022S2Z3
Mixed, incl. Single-stranded DNA exodeoxyribonuclease activity, and Inorganic H+ pyrophosphatase: A0A022PTL7, A0A022PTR5, A0A022Q8Q1, A0A022R1X8, A0A022RNK9, A0A022RPT0, A0A022RXC7
Prefoldin complex: A0A022QJ93, A0A022QXH8, A0A022R6F1, A0A022S149, A0A022S2J3
Mixed, incl. Calcium/proton exchanger, and Methyltransferase, alpha-helical capping domain: A0A022PUU1, A0A022PY05, A0A022Q635, A0A022Q6Y4, A0A022Q927, A0A022QCF5, A0A022QI32, A0A022QKE7, A0A022QNL0, A0A022QS64, A0A022QSA2, A0A022QT60, A0A022QUD3, A0A022R904, A0A022RCY9, A0A022RHX2, A0A022RJ79, A0A022RM40, A0A022RTM7, A0A022RUD4, A0A022RUR7, A0A022RUY6, A0A022RV98, A0A022RW49, A0A022RX97, A0A022RYC2, A0A022S197
Mixed, incl. Methyltransferase, alpha-helical capping domain, and Calcium/proton exchanger: A0A022PUU1, A0A022PY05, A0A022Q635, A0A022Q927, A0A022QI32, A0A022QKE7, A0A022QNL0, A0A022QS64, A0A022QSA2, A0A022QT60, A0A022QUD3, A0A022R904, A0A022RCY9, A0A022RTM7, A0A022RUD4, A0A022RUY6, A0A022RW49, A0A022RX97
Mixed, incl. Malectin domain, and Calcium/proton exchanger: A0A022PUU1, A0A022PY05, A0A022Q635, A0A022QNL0, A0A022QS64, A0A022QSA2, A0A022QT60, A0A022QUD3, A0A022RCY9, A0A022RUD4, A0A022RUY6, A0A022RW49, A0A022RX97
Mixed, incl. Malectin domain, and Tetratricopeptide repeat protein POLLENLESS 3/SULFUR DEFICIENCY-INDUCED 1: A0A022PY05, A0A022Q635, A0A022QSA2, A0A022QUD3, A0A022RCY9, A0A022RW49
Calcium/proton exchanger, and F-box/kelch-repeat protein KMD1-4: A0A022Q6Y4, A0A022QCF5, A0A022RHX2, A0A022RUR7, A0A022S197
Exostosin-like, and Trichome birefringence-like family: A0A022PNZ5, A0A022PPD7, A0A022PSS1, A0A022PTM9, A0A022PU31, A0A022PV23, A0A022PVY0, A0A022PW48, A0A022PWR2, A0A022PY25, A0A022PY95, A0A022PYJ0, A0A022Q002, A0A022Q148, A0A022Q2G4, A0A022Q4E6, A0A022Q4F5, A0A022Q9C4, A0A022QAR2, A0A022QAV7, A0A022QBH3, A0A022QEU5, A0A022QH56, A0A022QM53, A0A022QMU6, A0A022QNN7, A0A022QPT0, A0A022QRY1, A0A022QS37, A0A022QSL6, A0A022QT13, A0A022R2W0, A0A022R6P7, A0A022R773, A0A022R9N1, A0A022R9U8, A0A022RD15, A0A022RDE1, A0A022REQ2, A0A022RF07, A0A022RJ73, A0A022RLF6, A0A022RM70, A0A022RN82, A0A022RNK6, A0A022RQC8, A0A022RRM1, A0A022RRU8, A0A022RS65, A0A022RUU6, A0A022RV35, A0A022RWZ9, A0A022RZS2, A0A022S0C7, A0A022S2V9
Exostosin-like, and Threonine synthase-like: A0A022PSS1, A0A022PTM9, A0A022PU31, A0A022PV23, A0A022PVY0, A0A022PW48, A0A022PWR2, A0A022PY25, A0A022PY95, A0A022PYJ0, A0A022Q002, A0A022Q148, A0A022Q2G4, A0A022Q4E6, A0A022Q4F5, A0A022Q9C4, A0A022QAR2, A0A022QAV7, A0A022QEU5, A0A022QH56, A0A022QM53, A0A022QMU6, A0A022QPT0, A0A022QRY1, A0A022QS37, A0A022QT13, A0A022R2W0, A0A022R6P7, A0A022R773, A0A022R9N1, A0A022R9U8, A0A022RD15, A0A022RDE1, A0A022REQ2, A0A022RF07, A0A022RJ73, A0A022RM70, A0A022RN82, A0A022RNK6, A0A022RQC8, A0A022RRM1, A0A022RRU8, A0A022RS65, A0A022RUU6, A0A022RV35, A0A022RWZ9, A0A022RZS2, A0A022S0C7, A0A022S2V9
Exostosin-like: A0A022PTM9, A0A022PV23, A0A022PVY0, A0A022PW48, A0A022PWR2, A0A022PY25, A0A022PY95, A0A022PYJ0, A0A022Q002, A0A022Q148, A0A022Q2G4, A0A022Q4E6, A0A022Q9C4, A0A022QAR2, A0A022QAV7, A0A022QEU5, A0A022QH56, A0A022QM53, A0A022QMU6, A0A022QPT0, A0A022QRY1, A0A022QT13, A0A022R2W0, A0A022R6P7, A0A022R773, A0A022R9N1, A0A022R9U8, A0A022RDE1, A0A022REQ2, A0A022RJ73, A0A022RM70, A0A022RN82, A0A022RV35, A0A022RZS2, A0A022S0C7, A0A022S2V9
Exostosin-like: A0A022PV23, A0A022PW48, A0A022PWR2, A0A022PY25, A0A022PY95, A0A022PYJ0, A0A022Q148, A0A022Q4E6, A0A022Q9C4, A0A022QAR2, A0A022QAV7, A0A022QEU5, A0A022QMU6, A0A022QPT0, A0A022QRY1, A0A022R2W0, A0A022R6P7, A0A022R773, A0A022R9N1, A0A022R9U8, A0A022RDE1, A0A022RM70, A0A022RN82, A0A022RV35, A0A022RZS2, A0A022S0C7
Exostosin-like: A0A022PV23, A0A022PW48, A0A022PY25, A0A022PYJ0, A0A022Q148, A0A022Q4E6, A0A022Q9C4, A0A022QAR2, A0A022QAV7, A0A022QEU5, A0A022QPT0, A0A022QRY1, A0A022R2W0, A0A022R773, A0A022R9N1, A0A022R9U8, A0A022RDE1, A0A022RN82, A0A022RV35, A0A022RZS2, A0A022S0C7
Exostosin-like: A0A022PW48, A0A022PY25, A0A022PYJ0, A0A022Q148, A0A022Q9C4, A0A022QAV7, A0A022QEU5, A0A022QPT0, A0A022QRY1, A0A022R2W0, A0A022R9N1, A0A022R9U8, A0A022RDE1, A0A022RN82, A0A022RV35, A0A022RZS2
Exostosin-like: A0A022PW48, A0A022PY25, A0A022Q148, A0A022Q9C4, A0A022QAV7, A0A022QRY1, A0A022R2W0, A0A022RDE1, A0A022RV35, A0A022RZS2
Lipid glycosylation, and Exostosin family: A0A022PW48, A0A022PY25, A0A022Q148, A0A022QAV7, A0A022R2W0
Glucuronoxylan metabolic process, and Glycosyl transferase 64 domain: A0A022QEU5, A0A022QPT0, A0A022R9N1, A0A022R9U8, A0A022RN82
Exostosin family, and Trichome birefringence-like family: A0A022PVY0, A0A022Q002, A0A022QH56, A0A022QT13, A0A022REQ2, A0A022S2V9
Exostosin family, and Plant-type cell wall modification: A0A022PSS1, A0A022PU31, A0A022Q4F5, A0A022QS37, A0A022RD15, A0A022RF07, A0A022RNK6, A0A022RQC8, A0A022RRM1, A0A022RRU8, A0A022RS65, A0A022RUU6, A0A022RWZ9
Exostosin family, and Plant-type cell wall modification: A0A022PSS1, A0A022PU31, A0A022QS37, A0A022RD15, A0A022RRU8
Protein CELLULOSE SYNTHASE INTERACTIVE 1/2/3, and Protein refolding: A0A022Q2C6, A0A022Q3B7, A0A022QBA6, A0A022QMS9, A0A022RWY9
Exostosin family, and PMR5 N terminal Domain: A0A022RF07, A0A022RNK6, A0A022RQC8, A0A022RRM1, A0A022RUU6, A0A022RWZ9
Mixed, incl. Peptidase C14, caspase domain, and Protein SODIUM POTASSIUM ROOT DEFECTIVE 1-3/ATX1: A0A022PQ96, A0A022PR33, A0A022PRU8, A0A022PW76, A0A022PYA4, A0A022PYH0, A0A022PZ38, A0A022PZD3, A0A022PZE6, A0A022Q124, A0A022Q128, A0A022Q139, A0A022Q2V8, A0A022Q2X1, A0A022Q5I6, A0A022QD99, A0A022QG54, A0A022QM98, A0A022QMC8, A0A022QN55, A0A022QNF8, A0A022QRU8, A0A022R0Q0, A0A022R113, A0A022RFH8, A0A022RHG3, A0A022RHW9, A0A022RIQ0, A0A022RK00, A0A022RMZ8, A0A022RPF5, A0A022S152
Mixed, incl. Peptidase C14, caspase domain, and Protein SODIUM POTASSIUM ROOT DEFECTIVE 1-3/ATX1: A0A022PQ96, A0A022PR33, A0A022PRU8, A0A022PW76, A0A022PYA4, A0A022PZ38, A0A022PZD3, A0A022PZE6, A0A022Q139, A0A022Q2V8, A0A022Q2X1, A0A022Q5I6, A0A022QD99, A0A022QM98, A0A022QMC8, A0A022QN55, A0A022QNF8, A0A022QRU8, A0A022R0Q0, A0A022R113, A0A022RFH8, A0A022RHG3, A0A022RHW9, A0A022RIQ0, A0A022RK00, A0A022RMZ8, A0A022RPF5
Peptidase C14, caspase domain, and Transmembrane amino acid transporter protein: A0A022PW76, A0A022PYA4, A0A022PZ38, A0A022Q139, A0A022Q2V8, A0A022Q2X1, A0A022QM98, A0A022QMC8, A0A022QNF8, A0A022QRU8, A0A022R0Q0, A0A022RFH8, A0A022RHG3, A0A022RIQ0, A0A022RMZ8
Caspase-like domain superfamily, and Transmembrane amino acid transporter protein: A0A022PW76, A0A022PYA4, A0A022PZ38, A0A022Q139, A0A022QMC8, A0A022QRU8, A0A022RFH8, A0A022RHG3, A0A022RIQ0, A0A022RMZ8
Caspase-like domain superfamily, and Transmembrane amino acid transporter protein: A0A022PW76, A0A022PYA4, A0A022QMC8, A0A022RFH8, A0A022RHG3
Mixed, incl. Protein SODIUM POTASSIUM ROOT DEFECTIVE 1-3/ATX1, and Regulation of macroautophagy: A0A022PQ96, A0A022PR33, A0A022PRU8, A0A022Q5I6, A0A022QD99, A0A022QN55, A0A022R113, A0A022RHW9, A0A022RK00, A0A022RPF5
Protein SODIUM POTASSIUM ROOT DEFECTIVE 1-3/ATX1, and Regulation of macroautophagy: A0A022PR33, A0A022QD99, A0A022QN55, A0A022RHW9, A0A022RPF5
Peptidase C14, caspase domain, and Stigma-specific protein Stig1: A0A022PYH0, A0A022Q124, A0A022Q128, A0A022QG54, A0A022S152
Phosphoglycerate transmembrane transport, and UDP-xylose transmembrane transport: A0A022PTB5, A0A022PVI5, A0A022Q407, A0A022QBZ6, A0A022QJG6, A0A022QQ90, A0A022R1Y3, A0A022R5D6, A0A022R7F7, A0A022RWM0, A0A022S3Z5
UDP-xylose transmembrane transport, and Phosphoglycerate transmembrane transport: A0A022PTB5, A0A022PVI5, A0A022QJG6, A0A022QQ90, A0A022R7F7
Mixed, incl. Chaperonin ClpB, and Positive regulation of autophagy: A0A022PZQ6, A0A022R4Y3, A0A022R6Y0, A0A022REW2, A0A022RZ33
Mixed, incl. Histone demethylase JHDM2-like, and YTH domain: A0A022PPG2, A0A022PV52, A0A022PW22, A0A022PXB2, A0A022PY71, A0A022PYX7, A0A022PZN4, A0A022PZV2, A0A022Q0U0, A0A022Q1L6, A0A022Q1N5, A0A022Q3B9, A0A022Q3C4, A0A022Q5M6, A0A022QAY2, A0A022QCU6, A0A022QE26, A0A022QER5, A0A022QHD8, A0A022QJI2, A0A022QJU0, A0A022QNN1, A0A022QNS3, A0A022QP43, A0A022QPC4, A0A022QVJ1, A0A022QWX9, A0A022QYU4, A0A022QYZ0, A0A022QZF1, A0A022QZP4, A0A022QZQ6, A0A022R022, A0A022R0I4, A0A022R2L4, A0A022R3Z9, A0A022RAL9, A0A022RAQ5, A0A022RDY7, A0A022REZ5, A0A022RFJ5, A0A022RG28, A0A022RGH3, A0A022RH02, A0A022RHI0, A0A022RJ26, A0A022RJM6, A0A022RKC8, A0A022RLB5, A0A022RMK3, A0A022RMK9, A0A022RPM1, A0A022RPV1, A0A022RT84, A0A022RXQ9, A0A022S3V0
Mixed, incl. Histone demethylase JHDM2-like, and YTH domain: A0A022PPG2, A0A022PV52, A0A022PW22, A0A022PXB2, A0A022PY71, A0A022PYX7, A0A022PZN4, A0A022PZV2, A0A022Q0U0, A0A022Q1L6, A0A022Q1N5, A0A022Q3B9, A0A022Q3C4, A0A022QAY2, A0A022QCU6, A0A022QE26, A0A022QER5, A0A022QJI2, A0A022QP43, A0A022QPC4, A0A022QYU4, A0A022QYZ0, A0A022QZF1, A0A022QZP4, A0A022QZQ6, A0A022R022, A0A022R0I4, A0A022R2L4, A0A022R3Z9, A0A022RAL9, A0A022RAQ5, A0A022RDY7, A0A022REZ5, A0A022RFJ5, A0A022RG28, A0A022RGH3, A0A022RH02, A0A022RHI0, A0A022RJ26, A0A022RJM6, A0A022RKC8, A0A022RLB5, A0A022RMK3, A0A022RMK9, A0A022RPM1, A0A022RPV1, A0A022RT84, A0A022RXQ9, A0A022S3V0
Mixed, incl. Histone demethylase JHDM2-like, and YTH domain: A0A022PPG2, A0A022PV52, A0A022PW22, A0A022PXB2, A0A022PY71, A0A022PYX7, A0A022PZN4, A0A022PZV2, A0A022Q0U0, A0A022Q1L6, A0A022Q1N5, A0A022Q3C4, A0A022QCU6, A0A022QE26, A0A022QER5, A0A022QJI2, A0A022QP43, A0A022QPC4, A0A022QYU4, A0A022QYZ0, A0A022QZP4, A0A022QZQ6, A0A022R022, A0A022R0I4, A0A022R2L4, A0A022R3Z9, A0A022RAL9, A0A022RAQ5, A0A022RDY7, A0A022REZ5, A0A022RFJ5, A0A022RG28, A0A022RH02, A0A022RHI0, A0A022RJ26, A0A022RJM6, A0A022RKC8, A0A022RMK3, A0A022RMK9, A0A022RPM1, A0A022RPV1, A0A022RXQ9, A0A022S3V0
Histone demethylase JHDM2-like, and YTH domain: A0A022PW22, A0A022PXB2, A0A022PYX7, A0A022PZV2, A0A022Q1L6, A0A022Q1N5, A0A022Q3C4, A0A022QE26, A0A022QER5, A0A022QP43, A0A022QPC4, A0A022QYU4, A0A022QZQ6, A0A022R022, A0A022R2L4, A0A022RG28, A0A022RH02, A0A022RJM6, A0A022RKC8, A0A022RMK3, A0A022RXQ9
YTH domain, and Histone demethylase JHDM2-like: A0A022PW22, A0A022PXB2, A0A022PYX7, A0A022Q1L6, A0A022Q3C4, A0A022QE26, A0A022QER5, A0A022QYU4, A0A022R022, A0A022R2L4, A0A022RG28, A0A022RH02, A0A022RJM6, A0A022RXQ9
YTH domain, and Zinc-finger domain of monoamine-oxidase A repressor R1: A0A022PW22, A0A022R022, A0A022RG28, A0A022RH02, A0A022RJM6
Histone demethylase JHDM2-like: A0A022PXB2, A0A022PYX7, A0A022Q1L6, A0A022Q3C4, A0A022R2L4
